Organism: Adhaeribacter radiodurans. Proteins placed by automatic annotation (unreviewed entries).

Sub-pathway: N(2)-acetyl-L-ornithine from L-glutamate
Step 2 of 4: acetylglutamate kinase (EC 2.7.2.8). Genes: argB (HUW48_11440, A0A7L7L6Z3)
  N-acetyl-L-glutamate + ATP = N-acetyl-L-glutamyl 5-phosphate + ADP [RHEA:14629]
Step 3 of 4: N-acetyl-gamma-glutamyl-phosphate reductase (EC 1.2.1.38). Genes: argC (HUW48_11425, A0A7L7L889)
  N-acetyl-L-glutamate 5-semialdehyde + phosphate + NADP(+) = N-acetyl-L-glutamyl 5-phosphate + NADPH + H(+) [RHEA:21588]

Sub-pathway: carbamoyl phosphate from bicarbonate
Step 1 of 1: carbamoyl-phosphate synthase (glutamine-hydrolyzing) (EC 6.3.5.5). Genes: carA (HUW48_20405, A0A7L7LBN8)
  hydrogencarbonate + L-glutamine + 2 ATP + H2O = carbamoyl phosphate + L-glutamate + 2 ADP + phosphate + 2 H(+) [RHEA:18633]
  L-glutamine + H2O = L-glutamate + NH4(+) [RHEA:15889]

Sub-pathway: L-arginine from L-ornithine and carbamoyl phosphate
Step 3 of 3: argininosuccinate lyase (EC 4.3.2.1). Genes: argH (HUW48_11455, A0A7L7L7V1)
  2-(N(omega)-L-arginino)succinate = fumarate + L-arginine [RHEA:24020]

Not placed at a step:
Member: N-succinylornithine carbamoyltransferase (EC 2.1.3.11). Genes: argF' (HUW48_11435, A0A7L7L6Z8)
  N(2)-succinyl-L-ornithine + carbamoyl phosphate = N(2)-succinyl-L-citrulline + phosphate + H(+) [RHEA:25884]
Other members. Genes: HUW48_11420 (A0A7L7L729)

Pathway: L-arginine biosynthesis (amino-acid biosynthesis) in Adhaeribacter radiodurans.
